# Lactobacillus delbrueckii subsp. indicus JCM 15610

Carbohydrate-active enzymes of this genome, by CAZy family (locus or protein name [GenBank protein]).
Taxonomy ID: 249265
Lineage: cellular organisms; Bacteria; Bacillati; Bacillota; Bacilli; Lactobacillales; Lactobacillaceae; Lactobacillus; Lactobacillus delbrueckii
Glycoside Hydrolases (GH) in 10 proteins; GlycosylTransferases (GT) in 24 proteins; Carbohydrate Esterases (CE) in 1 proteins; Carbohydrate-Binding Modules (CBM) in 3 proteins

GH1 (2): LI610_08120 [APP03430.1]; LI610_01530 [APP02359.1]
GH2 (1): LI610_05710 [APP03065.1]
GH13 (1): LI610_08290 [APP03451.1]
GH25 (2): LI610_00495 [APP02195.1]; LI610_02705 [APP02554.1]
GH31+CBM32 (1): LI610_01165 [APP02295.1]
GH32 (1): LI610_08230 [APP03443.1]
GH73 (2): LI610_02280 [APP02486.1]; LI610_01320 [APP02324.1]
GT2 (6): LI610_09245 [APP03582.1]; LI610_01095 [APP03771.1]; LI610_09235 [APP03580.1]; LI610_00645 [APP02216.1]; LI610_07675 [APP03362.1]; LI610_06825 (fragment) [APP03216.1]
GT4 (5): LI610_09225 [APP03827.1]; LI610_08480 [APP03483.1]; LI610_08475 [APP03482.1]; LI610_02220 [APP02480.1]; LI610_08960 [APP03541.1]
GT8 (2): LI610_07965 [APP03401.1]; LI610_00890 [APP02250.1]
GT14 (1): LI610_08990 [APP03546.1]
GT26 (1): LI610_02215 [APP02479.1]
GT28 (1): LI610_03665 [APP02726.1]
GT32 (1): LI610_02225 [APP02481.1]
GT51 (2): LI610_06470 [APP03174.1]; LI610_04075 [APP02791.1]
GT111 (1): LI610_08980 [APP03544.1]
GT119 (2): LI610_03780 [APP03791.1]; LI610_03540 [APP02702.1]
GT131 (1): LI610_08935 [APP03536.1]
GTnc (1): LI610_09200 [APP03575.1]
CE9 (1): LI610_01180 [APP02297.1]
CBM50 (1): LI610_07135 [APP03270.1]
CBM50+CBM50 (1): LI610_01035 [APP02274.1]